Pantothenate and CoA biosynthesis - Agrilutibacter solisilvae
KEGG pathway lsf00770
Organism: Agrilutibacter solisilvae (Prokaryotes > Bacteria > other Gammaproteobacteria > Agrilutibacter)
Genes are placed on KEGG's reference pathway by orthology. The organism may not use every step.
Only part of this genome's gene assignments is listed here.
Class: Metabolism > Metabolism of cofactors and vitamins

Reactions:
- 3-Methyl-2-oxobutanoic acid => 2-Dehydropantoate. 5,10-Methylenetetrahydrofolate + 3-Methyl-2-oxobutanoic acid + H2O <=> Tetrahydrofolate + 2-Dehydropantoate (R01226, EC 2.1.2.11). Catalysed by 3-methyl-2-oxobutanoate hydroxymethyltransferase: panB (I8J32_011155).
- Pantetheine 4'-phosphate <=> Dephospho-CoA. ATP + Pantetheine 4'-phosphate <=> Diphosphate + Dephospho-CoA (R03035, EC 2.7.7.3). Catalysed by pantetheine-phosphate adenylyltransferase: coaD (I8J32_010230).
- L-Valine <=> 3-Methyl-2-oxobutanoic acid. L-Valine + 2-Oxoglutarate <=> 3-Methyl-2-oxobutanoic acid + L-Glutamate (R01214, EC 2.6.1.42). Catalysed by branched-chain amino acid aminotransferase: ilvE (I8J32_006465).
- Pantetheine 4'-phosphate <=> Dephospho-CoA. Dephospho-CoA + H2O <=> Pantetheine 4'-phosphate + AMP (R03036, EC 3.6.1.9). Catalysed by nucleoside triphosphate diphosphatase: mazG (I8J32_000485).
- (S)-2-Acetolactate => (R)-2,3-Dihydroxy-3-methylbutanoate. (R)-2,3-Dihydroxy-3-methylbutanoate + NADP+ <=> (S)-2-Acetolactate + NADPH + H+ (R04439, EC 1.1.1.86). Catalysed by ketol-acid reductoisomerase: ilvC (I8J32_006480).
- (R)-2,3-Dihydroxy-3-methylbutanoate => 3-Methyl-2-oxobutanoic acid. (R)-2,3-Dihydroxy-3-methylbutanoate <=> 3-Methyl-2-oxobutanoic acid + H2O (R04441, EC 4.2.1.9). Catalysed by dihydroxy-acid dehydratase: I8J32_006485.

Modules complete in this genome:
- Valine/isoleucine biosynthesis, pyruvate => valine / 2-oxobutanoate => isoleucine (M00019)
